Phospholipid metabolism in Paludibacter propionicigenes WB4

Class: Lipid metabolism. Proteins placed by automatic annotation (unreviewed entries).

Member: acyl phosphate:glycerol-3-phosphate acyltransferase (EC 2.3.1.275). Genes: plsY (Palpr_0028, E4T0R5)
  an acyl phosphate + sn-glycerol 3-phosphate = a 1-acyl-sn-glycero-3-phosphate + phosphate [RHEA:34075]
